Target: Uaca
Organism: Mus musculus (translated from human by orthology)
Identifier: A0A0R4J0S7

Regulation collected from pathway and interaction resources:
1. Map3k3 (Mitogen-activated protein kinase kinase kinase 3) acts on Uaca [PhosphoPoint, SPIKE; PMID 14743216, 17145710]
2. Ar (Androgen receptor) regulates transcription of Uaca [HTRIdb; PMID 20610535]
3. Foxp3 (Forkhead box protein P3) regulates transcription of Uaca [HTRIdb; PMID 20554955]